Organism: Pseudoalteromonas amylolytica. Proteins placed by automatic annotation (unreviewed entries).

Member: 4-hydroxybenzoate polyprenyltransferase (EC 2.5.1.39). Genes: ubiA (BET10_07445, A0A1S1MYC3)
  all-trans-octaprenyl diphosphate + 4-hydroxybenzoate = 4-hydroxy-3-(all-trans-octaprenyl)benzoate + diphosphate [RHEA:27782]
Member: 2-methoxy-6-polyprenyl-1,4-benzoquinol methylase (EC 2.1.1.201); demethylmenaquinone methyltransferase (EC 2.1.1.163). Genes: ubiE (BET10_02155, A0A1S1N4F8)
  a 2-methoxy-6-(all-trans-polyprenyl)benzene-1,4-diol + S-adenosyl-L-methionine = a 5-methoxy-2-methyl-3-(all-trans-polyprenyl)benzene-1,4-diol + S-adenosyl-L-homocysteine + H(+) [RHEA:28286]
  a 2-demethylmenaquinol + S-adenosyl-L-methionine = a menaquinol + S-adenosyl-L-homocysteine + H(+) [RHEA:42640]
Member: 4-hydroxy-3-polyprenylbenzoate decarboxylase (EC 4.1.1.98). Genes: ubiD (BET10_05520, A0A1S1N1N0)
  a 4-hydroxy-3-(all-trans-polyprenyl)benzoate + H(+) = a 2-(all-trans-polyprenyl)phenol + CO2 [RHEA:41680]
Member: 3-demethylubiquinol 3-O-methyltransferase (EC 2.1.1.64); 2-polyprenyl-6-hydroxyphenol methylase (EC 2.1.1.222). Genes: ubiG (BET10_11830, A0A1S1MWU8)
  a 3-demethylubiquinol + S-adenosyl-L-methionine = a ubiquinol + S-adenosyl-L-homocysteine + H(+) [RHEA:44380]
  a 3-(all-trans-polyprenyl)benzene-1,2-diol + S-adenosyl-L-methionine = a 2-methoxy-6-(all-trans-polyprenyl)phenol + S-adenosyl-L-homocysteine + H(+) [RHEA:31411]
Other members. Genes: ubiK (BET10_17070, A0A1S1MSX0), BET10_20750 (A0A1S1MTX6), BET10_13070 (A0A1S1MU56), BET10_13065 (A0A1S1MXY6), ubiJ (BET10_02160, A0A1S1N104), ubiB (BET10_02165, A0A1S1N1G1)

Pathway: ubiquinone biosynthesis (cofactor biosynthesis) in Pseudoalteromonas amylolytica.
